IMP biosynthesis via de novo pathway in Phainopepla nitens

Class: Purine metabolism. Proteins placed by automatic annotation (unreviewed entries).

Sub-pathway: 5-amino-1-(5-phospho-D-ribosyl)imidazole from N(2)-formyl-N(1)-(5-phospho-D-ribosyl)glycinamide
Step 2 of 2: phosphoribosylformylglycinamidine cyclo-ligase (EC 6.3.3.1); phosphoribosylamine--glycine ligase (EC 6.3.4.13); phosphoribosylglycinamide formyltransferase 1 (EC 2.1.2.2). Genes: Gart_0 (PHANIT_R01128, A0A7L1UI32)
  2-formamido-N(1)-(5-O-phospho-beta-D-ribosyl)acetamidine + ATP = 5-amino-1-(5-phospho-beta-D-ribosyl)imidazole + ADP + phosphate + H(+) [RHEA:23032]
  5-phospho-beta-D-ribosylamine + glycine + ATP = N(1)-(5-phospho-beta-D-ribosyl)glycinamide + ADP + phosphate + H(+) [RHEA:17453]
  N(1)-(5-phospho-beta-D-ribosyl)glycinamide + (6R)-10-formyltetrahydrofolate = N(2)-formyl-N(1)-(5-phospho-beta-D-ribosyl)glycinamide + (6S)-5,6,7,8-tetrahydrofolate + H(+) [RHEA:15053]

Sub-pathway: 5-amino-1-(5-phospho-D-ribosyl)imidazole-4-carboxamide from 5-amino-1-(5-phospho-D-ribosyl)imidazole-4-carboxylate
Step 2 of 2: adenylosuccinate lyase (EC 4.3.2.2). Genes: Adsl (PHANIT_R01654, A0A7L1UMR0)
  N(6)-(1,2-dicarboxyethyl)-AMP = fumarate + AMP [RHEA:16853]
  (2S)-2-[5-amino-1-(5-phospho-beta-D-ribosyl)imidazole-4-carboxamido]succinate = 5-amino-1-(5-phospho-beta-D-ribosyl)imidazole-4-carboxamide + fumarate [RHEA:23920]

Sub-pathway: IMP from 5-formamido-1-(5-phospho-D-ribosyl)imidazole-4-carboxamide
Step 1 of 1: IMP cyclohydrolase (EC 3.5.4.10); phosphoribosylaminoimidazolecarboxamide formyltransferase (EC 2.1.2.3). Genes: Atic (PHANIT_R14071, A0A7L1UMQ8)
  IMP + H2O = 5-formamido-1-(5-phospho-D-ribosyl)imidazole-4-carboxamide [RHEA:18445]
  (6R)-10-formyltetrahydrofolate + 5-amino-1-(5-phospho-beta-D-ribosyl)imidazole-4-carboxamide = 5-formamido-1-(5-phospho-D-ribosyl)imidazole-4-carboxamide + (6S)-5,6,7,8-tetrahydrofolate [RHEA:22192]
  10-formyldihydrofolate + 5-amino-1-(5-phospho-beta-D-ribosyl)imidazole-4-carboxamide = 5-formamido-1-(5-phospho-D-ribosyl)imidazole-4-carboxamide + 7,8-dihydrofolate [RHEA:59144]

Not placed at a step:
Other members. Genes: Airc (PHANIT_R14103, A0A7L1TSV9), Gart_1 (PHANIT_R08312, A0A7L1UHZ3)
